Streptococcus pyogenes MGAS11052
================================

Carbohydrate-active enzymes of this genome, by CAZy family (locus or protein name [GenBank protein]).
Taxonomy ID: 1314
Lineage: cellular organisms; Bacteria; Bacillati; Bacillota; Bacilli; Lactobacillales; Streptococcaceae; Streptococcus
Glycoside Hydrolases (GH) in 25 proteins; GlycosylTransferases (GT) in 14 proteins; Polysaccharide Lyases (PL) in 2 proteins; Carbohydrate Esterases (CE) in 2 proteins; Carbohydrate-Binding Modules (CBM) in 5 proteins

GH1
  DZN63_02795 [QBB30882.1]
  DZN63_04130 [QBB31127.1]
  DZN63_07135 [QBB31687.1]
  DZN63_08235 (LacG) [QBB31886.1]
GH2
  DZN63_02835 [QBB30890.1]
GH13
  DZN63_08460 [QBB31928.1]
  DZN63_08955 (TreC) [QBB32018.1]
GH13+CBM20
  DZN63_04225 [QBB31146.1]
GH18
  DZN63_01870 [QBB30725.1]
GH23
  DZN63_05235 [QBB31338.1]
GH25
  DZN63_04610 [QBB31218.1]
  DZN63_07035 [QBB31667.1]
GH32
  DZN63_01860 [QBB30723.1]
GH38
  DZN63_02775 [QBB30878.1]
GH73
  DZN63_06205 [QBB31516.1]
  DZN63_02050 [QBB30760.1]
  DZN63_06210 [QBB31517.1]
GH77
  DZN63_04270 (MalQ) [QBB31155.1]
GH84
  DZN63_02790 [QBB30881.1]
GH88
  DZN63_06930 [QBB31648.1]
GH125
  DZN63_02780 [QBB30879.1]
GH170
  DZN63_04135 [QBB31128.1]
GHnc
  DZN63_09475 [QBB32115.1]
GT2
  DZN63_06480 [QBB31569.1]
  DZN63_07365 [QBB31731.1]
  DZN63_06495 [QBB31572.1]
  DZN63_06510 [QBB31574.1]
GT4
  DZN63_06515 [QBB31575.1]
  DZN63_07335 [QBB31725.1]
  DZN63_07340 [QBB31726.1]
GT28
  DZN63_03270 [QBB30969.1]
GT35
  DZN63_04275 (GlgP) [QBB31156.1]
GT51
  DZN63_08810 [QBB31992.1]
  DZN63_02520 [QBB30843.1]
  DZN63_00640 [QBB30510.1]
GT81
  DZN63_07230 [QBB31704.1]
GT119
  DZN63_07005 [QBB31662.1]
PL8
  DZN63_05750 [QBB31432.1]
PL12
  DZN63_06950 [QBB31652.1]
CE4
  DZN63_03650 [QBB31040.1]
CE9
  DZN63_02350 (NagA) [QBB30814.1]
CBM34+GH13
  DZN63_04220 [QBB31145.1]
CBM41+CBM41+CBM48+GH13
  DZN63_08450 [QBB31926.1]
CBM50
  DZN63_07540 [QBB31763.1]